Chromatin organisation > post-translational histone modification > histone deacetylation > HD1 histone deacetylase family > class-I histone deacetylase activities > SNL-HDA19 histone deacetylase complex > associated component HDC1/Rxt3
Triticum aestivum, MapMan bin assignment (PLAZA 5.0)

Identifier: 12.3.2.1.1.2.5
Parent bin: Chromatin organisation > post-translational histone modification > histone deacetylation > HD1 histone deacetylase family > class-I histone deacetylase activities > SNL-HDA19 histone deacetylase complex

Genes assigned to this bin (3):
- LOC123077599 (zinc finger CCCH domain-containing protein 13)
- LOC123069086 (zinc finger CCCH domain-containing protein 13)
- LOC123060520 (zinc finger CCCH domain-containing protein 13)
